Nitrate reduction (assimilation) in Acinetobacter baumannii AB0057

Class: Nitrogen metabolism. Proteins placed by automatic annotation (unreviewed entries).

Other members. Genes: AB57_2353 (A0A7U3Y8M7)
